alpha-linolenic (omega3) and linoleic (omega6) acid metabolism

Organism: Dictyostelium discoideum
Source: Reactome R-DDI-2046104; GO: unsaturated fatty acid metabolic process (GO:0033559)

Inferred computationally, by protein orthology, from the curated human pathway; names of forms and residue numbers follow that pathway's proteins.

Part of: Fatty acid metabolism
Sub-pathways:
- Linoleic acid (LA) metabolism
- alpha-linolenic acid (ALA) metabolism

References, PMID: 16828546, 12324224, 10903473

Genes (sub-pathways included) (7): DDB_G0270312, DDB_G0271066, DDB_G0274339, abcD2, acox1, fcsA, mfeB